(R)-pantothenate biosynthesis in Streptococcus pasteurianus ATCC 43144

Class: Cofactor biosynthesis. Proteins placed by automatic annotation (unreviewed entries).

Sub-pathway: (R)-pantoate from 3-methyl-2-oxobutanoate
Step 2 of 2: 2-dehydropantoate 2-reductase (EC 1.1.1.169). Genes: panE (SGPB_0217, F5X4L1)
  (R)-pantoate + NADP(+) = 2-dehydropantoate + NADPH + H(+) [RHEA:16233]
